Path2Models BMID000000141102: Propanoate metabolism
Organism: Pelotomaculum thermopropionicum (strain DSM 13744 / JCM 10971 / SI)
16 reactions and 19 genes.
The model assigns no subsystems; reactions are grouped by the KEGG pathway of their KEGG reaction, so a group may be only a fragment of its pathway. Arrows are two-way because the pipeline did not curate directions.

1. Acetyl-CoA:acetyl-CoA C-acetyltransferase, EC 2.3.1.16, 2.3.1.9
   CoA + acetoacetyl-CoA(4-) ⇌ 2 acetyl-CoA(4-)  (intracellular)
   Genes: PTH_0270
   KEGG R00238

2. Acetyl-CoA:propanoate CoA-transferase, EC 2.8.3.1
   acetate + propionyl-CoA(4-) ⇌ acetyl-CoA(4-) + propionate  (intracellular)
   Genes: PTH_0512 or PTH_1541
   KEGG R00928

3. Acetyl-CoA:carbon-dioxide ligase (ADP-forming), EC 6.4.1.2
   H(+) + malonyl-CoA(5-) + ADP + phosphate ⇌ acetyl-CoA(4-) + ATP + bicarbonate  (intracellular)
   Genes: PTH_1175 or PTH_2216 or PTH_2217
   KEGG R00742

4. Propanoyl-CoA:carbon-dioxide ligase (ADP-forming), EC 6.4.1.3
   H(+) + (S)-methylmalonyl-CoA(5-) + ADP + phosphate ⇌ ATP + bicarbonate + propionyl-CoA(4-)  (intracellular)
   Genes: PTH_1364
   KEGG R01859

5. propanoyl-CoA:formate C-propanoyltransferase, EC 2.3.1.54
   formate + propionyl-CoA(4-) ⇌ CoA + 2-oxobutanoate  (intracellular)
   Genes: PTH_2436
   KEGG R06987

6. 2-Hydroxybutyrate:NAD+ oxidoreductase, EC 1.1.1.27
   H(+) + NADH(2-) + 2-oxobutanoate ⇌ 2-hydroxybutyrate + NAD(+)  (intracellular)
   Genes: PTH_0747
   KEGG R01000

7. Propane-1,3-diol:NAD+ 1-oxidoreductase, EC 1.1.1.1, 1.1.1.202
   H(+) + NADH(2-) + propanal ⇌ propan-1-ol + NAD(+)  (intracellular)
   Genes: PTH_0510 or PTH_2641
   KEGG R02377

8. Propionyladenylate:CoA propionyltransferase, EC 6.2.1.1, 6.2.1.17
   H(+) + AMP + propionyl-CoA(4-) ⇌ CoA + propanoyl-AMP(1-)  (intracellular)
   Genes: PTH_2131
   KEGG R00926

9. ATP:propanoate adenylyltransferase, EC 2.8.3.1, 6.2.1.1, 6.2.1.17
   H(+) + ATP + propionate ⇌ diphosphate(3-) + propanoyl-AMP(1-)  (intracellular)
   Genes: PTH_2131
   KEGG R01354

10. lactoyl-CoA:propanoate CoA-transferase, EC 2.8.3.1
   (S)-lactate + propionyl-CoA(4-) ⇌ lactoyl-CoA(4-) + propionate  (intracellular)
   Genes: PTH_0512 or PTH_1541
   KEGG R01449

11. beta-alanine:2-oxoglutarate aminotransferase, EC 2.6.1.19, 2.6.1.55
   3-oxopropanoate + L-glutamate ⇌ beta-alanine zwitterion + 2-oxoglutarate  (intracellular)
   Genes: PTH_1185
   KEGG R00908

12. L-Alanine:3-oxopropanoate aminotransferase, EC 2.6.1.18
   3-oxopropanoate + L-alanine zwitterion ⇌ beta-alanine zwitterion + pyruvate  (intracellular)
   Genes: PTH_1185
   KEGG R00907

13. Succinate:CoA ligase (ADP-forming), EC 6.2.1.4, 6.2.1.5
   ADP + phosphate + succinyl-CoA(5-) ⇌ CoA + succinate(2-) + ATP  (intracellular)
   Genes: PTH_1358 or PTH_1359 or PTH_1360
   KEGG R00405

14. Succinate:CoA ligase (GDP-forming), EC 6.2.1.4
   H(+) + CoA + succinate(2-) + GTP ⇌ GDP(2-) + phosphate + succinyl-CoA(5-)  (intracellular)
   Genes: PTH_1358 or PTH_1359 or PTH_1360
   KEGG R00432

15. (R)-Methylmalonyl-CoA CoA-carbonylmutase, EC 5.4.99.2
   succinyl-CoA(5-) ⇌ (R)-methylmalonyl-CoA(5-)  (intracellular)
   Genes: PTH_1361 or PTH_1362
   KEGG R00833

16. Methylmalonyl-CoA epimerase, EC 5.1.99.1
   (R)-methylmalonyl-CoA(5-) ⇌ (S)-methylmalonyl-CoA(5-)  (intracellular)
   Genes: PTH_1363
   KEGG R02765

Genes: PTH_1358, PTH_1359, PTH_1360, PTH_0270, PTH_1361, PTH_1362, PTH_1363, PTH_1364, PTH_1185, PTH_0510, PTH_2641, PTH_0512, PTH_1541, PTH_1175, PTH_2216, PTH_2217, PTH_2436, PTH_2131, PTH_0747